Phospholipid metabolism in Mycoplasmopsis verecunda

Class: Lipid metabolism. Proteins placed by automatic annotation (unreviewed entries).

Member: acyl phosphate:glycerol-3-phosphate acyltransferase (EC 2.3.1.275). Genes: plsY (SAMN02745154_00534, A0A1T4LTN2)
  an acyl phosphate + sn-glycerol 3-phosphate = a 1-acyl-sn-glycero-3-phosphate + phosphate [RHEA:34075]
Member: phosphate acyltransferase (EC 2.3.1.274). Genes: plsX (SAMN02745154_00249, A0A1T4KYP6)
  a fatty acyl-[ACP] + phosphate = an acyl phosphate + holo-[ACP] [RHEA:42292]
